Lipopolysaccharide biosynthesis in Allopseudospirillum japonicum

Class: Bacterial outer membrane biogenesis. Proteins placed by automatic annotation (unreviewed entries).

Member: 3-deoxy-8-phosphooctulonate synthase (EC 2.5.1.55). Genes: SAMN05421831_104122 (A0A1H6RZC1)
  D-arabinose 5-phosphate + phosphoenolpyruvate + H2O = 3-deoxy-alpha-D-manno-2-octulosonate-8-phosphate + phosphate [RHEA:14053]
Member: Kdo2-lipid IVA acyltransferase (EC 2.3.1.241). Genes: lpxL (SAMN05421831_10320, A0A1H6R1S5)
  an alpha-Kdo-(2->4)-alpha-Kdo-(2->6)-lipid IVA + a fatty acyl-[ACP] = an alpha-Kdo-(2->4)-alpha-Kdo-(2->6)-(acyl)-lipid IVA + holo-[ACP] [RHEA:69396]
